Arginine biosynthesis - Proteus sp. CD3
KEGG pathway prot00220
Organism: Proteus sp. CD3 (Prokaryotes > Bacteria > Enterobacteria > Proteus)
Genes are placed on KEGG's reference pathway by orthology. The organism may not use every step.
Class: Metabolism > Amino acid metabolism

Ornithine biosynthesis, glutamate => ornithine (module M00028, complete in this genome):
1. L-Glutamate => N-Acetyl-L-glutamate. Acetyl-CoA + L-Glutamate <=> CoA + N-Acetyl-L-glutamate (R00259, EC 2.3.1.1). Catalysed by amino-acid N-acetyltransferase: BTA34_13395.
2. N-Acetyl-L-glutamate => N-Acetyl-L-glutamate 5-phosphate. ATP + N-Acetyl-L-glutamate <=> ADP + N-Acetyl-L-glutamate 5-phosphate (R02649, EC 2.7.2.8). Catalysed by acetylglutamate kinase: BTA34_17360.
3. N-Acetyl-L-glutamate 5-phosphate => N-Acetyl-L-glutamate 5-semialdehyde. N-Acetyl-L-glutamate 5-semialdehyde + Orthophosphate + NADP+ <=> N-Acetyl-L-glutamate 5-phosphate + NADPH + H+ (R03443, EC 1.2.1.38). Catalysed by N-acetyl-gamma-glutamyl-phosphate reductase: BTA34_17355.
4. N-Acetyl-L-glutamate 5-semialdehyde => N-Acetylornithine. N-Acetylornithine + 2-Oxoglutarate <=> N-Acetyl-L-glutamate 5-semialdehyde + L-Glutamate (R02283, EC 2.6.1.11). Catalysed by acetylornithine/N-succinyldiaminopimelate aminotransferase: BTA34_15400.
5. N-Acetylornithine => L-Ornithine. N-Acetylornithine + H2O <=> Acetate + L-Ornithine (R00669, EC 3.5.1.16). Catalysed by acetylornithine deacetylase: BTA34_17350.

Arginine biosynthesis, ornithine => arginine (module M00844, complete in this genome):
1. Carbamoyl phosphate + L-Ornithine => L-Citrulline. Carbamoyl phosphate + L-Ornithine <=> Orthophosphate + L-Citrulline (R01398, EC 2.1.3.3). Catalysed by ornithine carbamoyltransferase: BTA34_00360, BTA34_00575.
2. L-Citrulline + L-Aspartate => N-(L-Arginino)succinate. ATP + L-Citrulline + L-Aspartate <=> AMP + Diphosphate + N-(L-Arginino)succinate (R01954, EC 6.3.4.5). Catalysed by argininosuccinate synthase: BTA34_17365.
3. N-(L-Arginino)succinate => L-Arginine + Fumarate. N-(L-Arginino)succinate <=> Fumarate + L-Arginine (R01086, EC 4.3.2.1). Catalysed by argininosuccinate lyase: BTA34_17370.

Ornithine-ammonia cycle (module M00978, partly present):
1. Ammonia => L-Glutamine. ATP + L-Glutamate + Ammonia <=> ADP + Orthophosphate + L-Glutamine (R00253, EC 6.3.1.2). Catalysed by glutamine synthetase: BTA34_15690.
2. L-Glutamine => Carbamoyl phosphate. 2 ATP + L-Glutamine + HCO3- + H2O <=> 2 ADP + Orthophosphate + L-Glutamate + Carbamoyl phosphate (R00575, EC 6.3.5.5). Catalysed by carbamoyl-phosphate synthase large subunit: BTA34_01785; carbamoyl-phosphate synthase small subunit: BTA34_01780.
3. Carbamoyl phosphate => L-Citrulline. Reaction R01398 (BTA34_00360, BTA34_00575), as in step 1 of module M00844.
4. L-Citrulline => N-(L-Arginino)succinate. Reaction R01954 (BTA34_17365), as in step 2 of module M00844.
5. N-(L-Arginino)succinate => L-Arginine. Reaction R01086 (BTA34_17370), as in step 3 of module M00844.
6. L-Arginine => CO2 + Ammonia. Reaction R13308. No gene is listed for this step.

Further reactions:
* N-Acetyl-L-citrulline => L-Citrulline. N-Acetyl-L-citrulline + H2O <=> Acetate + L-Citrulline (R09107, EC 3.5.1.16). Catalysed by acetylornithine deacetylase: BTA34_17350.
* Ammonia <=> Carbamoyl phosphate. ATP + Ammonia + HCO3- <=> ADP + Carbamoyl phosphate + H2O (R00150, EC 2.7.2.2). Catalysed by carbamate kinase: BTA34_00580, BTA34_01120, BTA34_12900.
* L-Glutamate <=> Ammonia. L-Glutamate + NADP+ + H2O <=> 2-Oxoglutarate + Ammonia + NADPH + H+ (R00248, EC 1.4.1.4). Catalysed by glutamate dehydrogenase (NADP+): BTA34_16375.
* L-Glutamine => Ammonia. L-Glutamine + H2O <=> L-Glutamate + Ammonia (R00256, EC 3.5.1.2, 6.3.5.5). Catalysed by glutaminase: BTA34_03165; carbamoyl-phosphate synthase large subunit: BTA34_01785; carbamoyl-phosphate synthase small subunit: BTA34_01780.
* Urea => Ammonia + HCO3-. Urea + 2 H2O <=> HCO3- + 2 Ammonia (R13420, EC 3.5.1.5). Catalysed by urease subunit alpha: BTA34_01460; urease subunit beta: BTA34_01455; urease subunit gamma: BTA34_01450.
* 2-Oxoglutarate => L-Glutamate. L-Alanine + 2-Oxoglutarate <=> Pyruvate + L-Glutamate (R00258, EC 2.6.1.2). Catalysed by alanine-synthesizing transaminase: BTA34_10480.
* 2-Oxoglutarate => L-Glutamate. L-Aspartate + 2-Oxoglutarate <=> Oxaloacetate + L-Glutamate (R00355, EC 2.6.1.1). Catalysed by aspartate aminotransferase: BTA34_04910.

Compounds on the reference map, across all species:
CO2; Ammonia; L-Glutamate; 2-Oxoglutarate; L-Aspartate; L-Arginine; L-Glutamine; L-Ornithine; Urea; Fumarate; Carbamoyl phosphate; HCO3-; L-Citrulline; N-Acetylornithine; N-Acetyl-L-glutamate; Urea-1-carboxylate; N-Acetyl-L-glutamate 5-semialdehyde; N-(L-Arginino)succinate; N-Acetyl-L-glutamate 5-phosphate; N-Acetyl-L-citrulline; LysW-L-glutamate; LysW-L-glutamyl 5-phosphate; LysW-L-glutamate 5-semialdehyde; LysW-L-ornithine

Modules complete in this genome:
* Ornithine biosynthesis, glutamate => ornithine (M00028)
* Arginine biosynthesis, ornithine => arginine (M00844)

Related pathways:
* Citrate cycle (TCA cycle); Pyrimidine metabolism; Alanine, aspartate and glutamate metabolism; Arginine and proline metabolism; D-Amino acid metabolism; Nitrogen metabolism
